Biosynthesis of various plant secondary metabolites - Immundisolibacter cernigliae
KEGG pathway gbi00999
Organism: Immundisolibacter cernigliae (Prokaryotes > Bacteria > other Gammaproteobacteria > Immundisolibacter)
Projected from a reference pathway through KEGG orthologs, so not all of it need apply to this organism.
Class: Metabolism > Biosynthesis of other secondary metabolites

Reactions
- L-Methionine => S-Adenosyl-L-methionine. Orthophosphate + Diphosphate + S-Adenosyl-L-methionine <=> ATP + L-Methionine + H2O (R00177, EC 2.5.1.6). Catalysed by S-adenosylmethionine synthetase: PG2T_06765, PG2T_10390.
- 3-Dehydroshikimate => 3,5-Dehydroshikimate. 3-Dehydroshikimate + NADP+ <=> 3,5-Dehydroshikimate + NADPH + H+ (R12885, EC 1.1.1.25). Catalysed by shikimate dehydrogenase: aroE (PG2T_08800).
